One subsystem of Path2Models BMID000000141556, a genome-scale metabolic model of Bradyrhizobium sp. S23321: 23 reactions and 53 genes.
The model assigns no subsystems; reactions are grouped by the KEGG pathway of their KEGG reaction, so a group may be only a fragment of its pathway. Arrows are two-way because the pipeline did not curate directions.

reaction | equation | compartment | EC | gene rule | PMID
Butanoyl-CoA:oxygen 2-oxidoreductase | H(+) + crotonoyl-CoA(4-) + FADH2 ⇌ H(+) + butanoyl-CoA + FAD | intracellular | 1.3.3.6, 1.3.8.1, 1.3.8.7, 1.3.99.-, 1.3.99.2, 1.3.99.3 | S23_55840 | -
Butanoyl-CoA:(acceptor) 2,3-oxidoreductase | H(+) + NADH(2-) + crotonoyl-CoA(4-) ⇌ butanoyl-CoA + NAD(+) | intracellular | 1.3.1.44, 1.3.8.1, 1.3.99.2 | S23_55840 | -
(S)-3-Hydroxybutanoyl-CoA:NAD+ oxidoreductase | H(+) + NADH(2-) + acetoacetyl-CoA(4-) ⇌ (S)-3-hydroxybutanoyl-CoA(4-) + NAD(+) | intracellular | 1.1.1.157, 1.1.1.211, 1.1.1.35 | S23_07750 or S23_09670 or S23_55820 or S23_20700 or S23_21880 or S23_64150 | -
(S)-3-Hydroxybutanoyl-CoA hydro-lyase | H2O + crotonoyl-CoA(4-) ⇌ (S)-3-hydroxybutanoyl-CoA(4-) | intracellular | 4.2.1.-, 4.2.1.116, 4.2.1.17, 4.2.1.55 | S23_07750 or S23_15230 or S23_42830 or S23_49640 or S23_55820 or S23_58960 | -
(S)-3-Hydroxybutanoyl-CoA 3-epimerase | (R)-3-hydroxybutanoyl-CoA(4-) ⇌ (S)-3-hydroxybutanoyl-CoA(4-) | intracellular | 5.1.2.3 | S23_07750 or S23_55820 | -
(S)-3-Hydroxybutanoyl-CoA:NADP+ oxidoreductase | H(+) + acetoacetyl-CoA(4-) + NADPH ⇌ (S)-3-hydroxybutanoyl-CoA(4-) + NADP(+) | intracellular | 1.1.1.157, 1.1.1.35 | S23_20700 or S23_21880 or S23_64150 or S23_07750 or S23_09670 or S23_55820 | -
Succinate-semialdehyde:NADP+ oxidoreductase | 2 H(+) + succinate(2-) + NADPH ⇌ 4-oxobutanoate + H2O + NADP(+) | intracellular | 1.2.1.16, 1.2.1.79 | S23_00210 | -
(R)-3-Hydroxybutanoyl-CoA:NADP+ oxidoreductase | H(+) + acetoacetyl-CoA(4-) + NADPH ⇌ (R)-3-hydroxybutanoyl-CoA(4-) + NADP(+) | intracellular | 1.1.1.36 | S23_05770 | -
R04254 | CoA + poly(3-hydroxybutyrate) ⇌ (R)-3-hydroxybutanoyl-CoA(4-) | intracellular | 2.3.1.- | S23_22030 or S23_39220 or S23_51300 | -
Succinate-semialdehyde:NAD+ oxidoreductase | 2 H(+) + NADH(2-) + succinate(2-) ⇌ 4-oxobutanoate + H2O + NAD(+) | intracellular | 1.2.1.16, 1.2.1.24 | S23_00210 | -
(R)-3-Hydroxybutanoate:NAD+ oxidoreductase | (R)-3-hydroxybutanoate + NAD(+) ⇌ H(+) + NADH(2-) + acetoacetate | intracellular | 1.1.1.30 | S23_10520 or S23_19880 | -
(S)-3-hydroxy-3-methylglutaryl-CoA acetoacetate-lyase (acetyl-CoA-forming) | acetoacetate + acetyl-CoA(4-) ⇌ (3S)-3-hydroxy-3-methylglutaryl-CoA(5-) | intracellular | 4.1.3.4 | S23_37690 | -
succinyl-CoA:acetoacetate CoA-transferase | acetoacetate + succinyl-CoA(5-) ⇌ acetoacetyl-CoA(4-) + succinate(2-) | intracellular | 2.8.3.5 | S23_12290 or S23_12300 | -
Acetyl-CoA:acetyl-CoA C-acetyltransferase | CoA + acetoacetyl-CoA(4-) ⇌ 2 acetyl-CoA(4-) | intracellular | 2.3.1.16, 2.3.1.9 | S23_05760 or S23_07760 or S23_21190 or S23_29420 or S23_42900 or S23_43100 or S23_50770 or S23_55830 or S23_60100 or S23_63670 | -
Acetyl-CoA:formate C-acetyltransferase | CoA + pyruvate ⇌ acetyl-CoA(4-) + formate | intracellular | 1.97.1.4, 2.3.1.54 | S23_03930 or S23_33840 or S23_33850 or S23_33880 or S23_33900 or S23_51820 | -
pyruvate:ferredoxin 2-oxidoreductase (CoA-acetylating) | H(+) + CO(2) + reduced ferredoxin + acetyl-CoA(4-) ⇌ CoA + oxidized ferredoxin + pyruvate | intracellular | 1.2.7.-, 1.2.7.1 | S23_03930 or S23_33840 or S23_33850 or S23_33880 or S23_33900 or S23_51820 | -
4-aminobutyrate transaminase (pyruvate dependent) | 4-oxobutanoate + L-alanine zwitterion ⇌ 4-aminobutanoate + pyruvate | intracellular | 2.6.1.-, 2.6.1.96 | S23_41280 | -
4-aminobutanoate:2-oxoglutarate aminotransferase | 4-oxobutanoate + L-glutamate ⇌ 4-aminobutanoate + 2-oxoglutarate | intracellular | 2.6.1.19 | S23_41280 | -
pyruvate:pyruvate acetaldehydetransferase (decarboxylating) | H(+) + 2 pyruvate ⇌ CO(2) + 2-acetyllactate | intracellular | 2.2.1.6, 4.1.3.18 | S23_14630 or S23_18350 or S23_18370 or S23_42320 or S23_48930 or S23_50460 or S23_58530 | -
(R)-Malate:NAD+ oxidoreductase (decarboxylating) | (R)-malate(2-) + NAD(+) ⇌ NADH(2-) + CO(2) + pyruvate | intracellular | 1.1.1.83 | S23_17580 or S23_50990 | -
Acetoacetate:CoA ligase (AMP-forming) | diphosphate(3-) + acetoacetyl-CoA(4-) + AMP ⇌ CoA + acetoacetate + ATP | intracellular | 6.2.1.16 | S23_34840 | -
Succinate:ubiquinone oxidoreductase | succinate(2-) + Ubiquinone ⇌ Ubiquinol + fumarate(2-) | intracellular | 1.3.5.1 | S23_03230 or S23_03240 or S23_03250 or S23_03260 | -
Maleate cis-trans-isomerase | fumarate(2-) ⇌ maleate(2-) | intracellular | 5.2.1.1 | S23_47110 | -

Genes: S23_55840, S23_07750, S23_09670, S23_55820, S23_20700, S23_21880, S23_64150, S23_15230, S23_42830, S23_49640, S23_58960, S23_05760, S23_07760, S23_21190, S23_29420, S23_42900, S23_43100, S23_50770, S23_55830, S23_60100, S23_63670, S23_37690, S23_10520, S23_19880, S23_12290, S23_12300, S23_00210, S23_41280, S23_14630, S23_18350, S23_18370, S23_42320, S23_48930, S23_50460, S23_58530, S23_05770, S23_34840, S23_22030, S23_39220, S23_51300, S23_17580, S23_50990, S23_47110, S23_03930, S23_33840, S23_33850, S23_33880, S23_33900, S23_51820, S23_03230, S23_03240, S23_03250, S23_03260

Subsystem: Butanoate metabolism